Protein modification > phosphorylation > CMGC protein kinase superfamily > protein kinase (CLK/LAMMER)
Musa acuminata, MapMan bin assignment (PLAZA 5.0)

Identifier: 18.4.3.2
Parent bin: Protein modification > phosphorylation > CMGC protein kinase superfamily

Genes assigned to this bin (6):
Ma03_g17800, Ma05_g31560, Ma08_g04010, Ma08_g29150, Ma09_g03180, Ma11_g25000
